A KEGG organism pathway
Organism: Candidatus Nitrosacidococcus tergens (Prokaryotes > Bacteria > other Gammaproteobacteria > Nitrosacidococcus)
Projected from a reference pathway through KEGG orthologs, so not all of it need apply to this organism.
Only part of this genome's gene assignments is listed here.

## Reactions
- UDP-alpha-D-galactose <=> UDP-glucose. UDP-glucose <=> UDP-alpha-D-galactose (R00291, EC 5.1.3.2). Catalysed by UDP-glucose 4-epimerase: exoB (NSCAC_0338).
- D-Tagatose 6-phosphate <=> D-Tagatose 1,6-bisphosphate. D-Tagatose 6-phosphate + ATP <=> D-Tagatose 1,6-bisphosphate + ADP (R03236, EC 2.7.1.11). Catalysed by ATP-dependent phosphofructokinase / diphosphate-dependent phosphofructokinase: pfp (NSCAC_1402).
- alpha-D-Glucose <=> alpha-D-Glucose 6-phosphate. ATP + alpha-D-Glucose <=> ADP + alpha-D-Glucose 6-phosphate (R01786, EC 2.7.1.2). Catalysed by glucokinase: glk (NSCAC_0941).
- D-Glucose 1-phosphate <=> UDP-glucose. UTP + D-Glucose 1-phosphate <=> Diphosphate + UDP-glucose (R00289, EC 2.7.7.9). Catalysed by UTP--glucose-1-phosphate uridylyltransferase: galU (NSCAC_0386).
- D-Glucose 1-phosphate <=> alpha-D-Glucose 6-phosphate (R00959, EC 5.4.2.2). Catalysed by phosphoglucomutase: pgm (NSCAC_1039); phosphomannomutase / phosphoglucomutase: algC (NSCAC_1698).

This pathway is Galactose metabolism - Candidatus Nitrosacidococcus tergens.
KEGG pathway ntg00052
Class: Metabolism > Carbohydrate metabolism
